Pathway: Fatty acid biosynthesis - Malaciobacter mytili
KEGG pathway amyt00061
Organism: Malaciobacter mytili (Prokaryotes > Bacteria > Campylobacterota > Malaciobacter)
Projected from a reference pathway through KEGG orthologs, so not all of it need apply to this organism.
Class: Metabolism > Lipid metabolism

[Fatty acid biosynthesis, elongation (module M00083, complete in this genome)]
1) Acetyl-[acyl-carrier protein] + Malonyl-[acyl-carrier protein] => Acetoacetyl-[acp]. Acetyl-[acyl-carrier protein] + Malonyl-[acyl-carrier protein] <=> Acetoacetyl-[acp] + CO2 + Acyl-carrier protein (R04355, EC 2.3.1.179, 2.3.1.41). Catalysed by 3-oxoacyl-[acyl-carrier-protein] synthase I: AMYT_0244; 3-oxoacyl-[acyl-carrier-protein] synthase II: fabF (AMYT_0362).
2) Acetoacetyl-[acp] <=> (3R)-3-Hydroxybutanoyl-[acyl-carrier protein]. (3R)-3-Hydroxybutanoyl-[acyl-carrier protein] + NADP+ <=> Acetoacetyl-[acp] + NADPH + H+ (R04533, EC 1.1.1.100). Catalysed by 3-oxoacyl-[acyl-carrier protein] reductase: AMYT_0237, fabG (AMYT_0364).
3) (3R)-3-Hydroxybutanoyl-[acyl-carrier protein] <=> But-2-enoyl-[acyl-carrier protein]. (3R)-3-Hydroxybutanoyl-[acyl-carrier protein] <=> But-2-enoyl-[acyl-carrier protein] + H2O (R04428, EC 4.2.1.59). Catalysed by 3-hydroxyacyl-[acyl-carrier-protein] dehydratase: AMYT_0241, fabZ (AMYT_2657).
4) But-2-enoyl-[acyl-carrier protein] <=> Butyryl-[acp]. Butyryl-[acp] + NAD+ <=> But-2-enoyl-[acyl-carrier protein] + NADH + H+ (R04429, EC 1.3.1.9). Catalysed by enoyl-[acyl-carrier protein] reductase I: fabI (AMYT_0299). Alternatively: Butyryl-[acp] + NADP+ <=> But-2-enoyl-[acyl-carrier protein] + NADPH + H+ (R04430, EC 1.3.1.10). Catalysed by enoyl-[acyl-carrier protein] reductase I: fabI.
5) Butyryl-[acp] + Malonyl-[acyl-carrier protein] => 3-Oxohexanoyl-[acp]. Butyryl-[acp] + Malonyl-[acyl-carrier protein] <=> 3-Oxohexanoyl-[acp] + CO2 + Acyl-carrier protein (R04952, EC 2.3.1.179, 2.3.1.41). Catalysed by 3-oxoacyl-[acyl-carrier-protein] synthase I: AMYT_0244; 3-oxoacyl-[acyl-carrier-protein] synthase II: fabF.
6) 3-Oxohexanoyl-[acp] <=> (3R)-3-Hydroxyhexanoyl-[acyl-carrier protein]. (3R)-3-Hydroxyhexanoyl-[acyl-carrier protein] + NADP+ <=> 3-Oxohexanoyl-[acp] + NADPH + H+ (R04953, EC 1.1.1.100). Catalysed by 3-oxoacyl-[acyl-carrier protein] reductase: AMYT_0237, fabG.
7) (3R)-3-Hydroxyhexanoyl-[acyl-carrier protein] <=> trans-Hex-2-enoyl-[acp]. (3R)-3-Hydroxyhexanoyl-[acyl-carrier protein] <=> trans-Hex-2-enoyl-[acp] + H2O (R04954, EC 4.2.1.59). Catalysed by 3-hydroxyacyl-[acyl-carrier-protein] dehydratase: AMYT_0241, fabZ.
8) trans-Hex-2-enoyl-[acp] <=> Hexanoyl-[acp]. Hexanoyl-[acp] + NAD+ <=> trans-Hex-2-enoyl-[acp] + NADH + H+ (R04955, EC 1.3.1.9). Catalysed by enoyl-[acyl-carrier protein] reductase I: fabI. Alternatively: Hexanoyl-[acp] + NADP+ <=> trans-Hex-2-enoyl-[acp] + NADPH + H+ (R04956, EC 1.3.1.10). Catalysed by enoyl-[acyl-carrier protein] reductase I: fabI.
9) Hexanoyl-[acp] + Malonyl-[acyl-carrier protein] => 3-Oxooctanoyl-[acp]. Hexanoyl-[acp] + Malonyl-[acyl-carrier protein] <=> 3-Oxooctanoyl-[acp] + CO2 + Acyl-carrier protein (R04957, EC 2.3.1.179, 2.3.1.41). Catalysed by 3-oxoacyl-[acyl-carrier-protein] synthase I: AMYT_0244; 3-oxoacyl-[acyl-carrier-protein] synthase II: fabF.
10) 3-Oxooctanoyl-[acp] <=> (3R)-3-Hydroxyoctanoyl-[acyl-carrier protein]. (3R)-3-Hydroxyoctanoyl-[acyl-carrier protein] + NADP+ <=> 3-Oxooctanoyl-[acp] + NADPH + H+ (R04536, EC 1.1.1.100). Catalysed by 3-oxoacyl-[acyl-carrier protein] reductase: AMYT_0237, fabG.
11) (3R)-3-Hydroxyoctanoyl-[acyl-carrier protein] <=> trans-Oct-2-enoyl-[acp]. (3R)-3-Hydroxyoctanoyl-[acyl-carrier protein] <=> trans-Oct-2-enoyl-[acp] + H2O (R04537, EC 4.2.1.59). Catalysed by 3-hydroxyacyl-[acyl-carrier-protein] dehydratase: AMYT_0241, fabZ.
12) trans-Oct-2-enoyl-[acp] <=> Octanoyl-[acp]. Octanoyl-[acp] + NAD+ <=> trans-Oct-2-enoyl-[acp] + NADH + H+ (R04958, EC 1.3.1.9). Catalysed by enoyl-[acyl-carrier protein] reductase I: fabI. Alternatively: Octanoyl-[acp] + NADP+ <=> trans-Oct-2-enoyl-[acp] + NADPH + H+ (R04959, EC 1.3.1.10). Catalysed by enoyl-[acyl-carrier protein] reductase I: fabI.
13) Octanoyl-[acp] + Malonyl-[acyl-carrier protein] => 3-Oxodecanoyl-[acp]. Octanoyl-[acp] + Malonyl-[acyl-carrier protein] <=> 3-Oxodecanoyl-[acp] + CO2 + Acyl-carrier protein (R04960, EC 2.3.1.179, 2.3.1.41). Catalysed by 3-oxoacyl-[acyl-carrier-protein] synthase I: AMYT_0244; 3-oxoacyl-[acyl-carrier-protein] synthase II: fabF.
14) 3-Oxodecanoyl-[acp] <=> (3R)-3-Hydroxydecanoyl-[acyl-carrier protein]. (3R)-3-Hydroxydecanoyl-[acyl-carrier protein] + NADP+ <=> 3-Oxodecanoyl-[acp] + NADPH (R04534, EC 1.1.1.100). Catalysed by 3-oxoacyl-[acyl-carrier protein] reductase: AMYT_0237, fabG.
15) (3R)-3-Hydroxydecanoyl-[acyl-carrier protein] <=> trans-Dec-2-enoyl-[acp]. (3R)-3-Hydroxydecanoyl-[acyl-carrier protein] <=> trans-Dec-2-enoyl-[acp] + H2O (R04535, EC 4.2.1.59). Catalysed by 3-hydroxyacyl-[acyl-carrier-protein] dehydratase: AMYT_0241, fabZ.
16) trans-Dec-2-enoyl-[acp] <=> Decanoyl-[acp]. Decanoyl-[acp] + NAD+ <=> trans-Dec-2-enoyl-[acp] + NADH + H+ (R04961, EC 1.3.1.9). Catalysed by enoyl-[acyl-carrier protein] reductase I: fabI. Alternatively: Decanoyl-[acp] + NADP+ <=> trans-Dec-2-enoyl-[acp] + NADPH + H+ (R04962, EC 1.3.1.10). Catalysed by enoyl-[acyl-carrier protein] reductase I: fabI.
17) Decanoyl-[acp] + Malonyl-[acyl-carrier protein] => 3-Oxododecanoyl-[acp]. Decanoyl-[acp] + Malonyl-[acyl-carrier protein] <=> 3-Oxododecanoyl-[acp] + CO2 + Acyl-carrier protein (R04963, EC 2.3.1.179, 2.3.1.41). Catalysed by 3-oxoacyl-[acyl-carrier-protein] synthase I: AMYT_0244; 3-oxoacyl-[acyl-carrier-protein] synthase II: fabF.
18) 3-Oxododecanoyl-[acp] <=> (3R)-3-Hydroxydodecanoyl-[acyl-carrier protein]. (3R)-3-Hydroxydodecanoyl-[acyl-carrier protein] + NADP+ <=> 3-Oxododecanoyl-[acp] + NADPH + H+ (R04964, EC 1.1.1.100). Catalysed by 3-oxoacyl-[acyl-carrier protein] reductase: AMYT_0237, fabG.
19) (3R)-3-Hydroxydodecanoyl-[acyl-carrier protein] <=> trans-Dodec-2-enoyl-[acp]. (3R)-3-Hydroxydodecanoyl-[acyl-carrier protein] <=> trans-Dodec-2-enoyl-[acp] + H2O (R04965, EC 4.2.1.59). Catalysed by 3-hydroxyacyl-[acyl-carrier-protein] dehydratase: AMYT_0241, fabZ.
20) trans-Dodec-2-enoyl-[acp] <=> Dodecanoyl-[acyl-carrier protein]. Dodecanoyl-[acyl-carrier protein] + NAD+ <=> trans-Dodec-2-enoyl-[acp] + NADH + H+ (R04724, EC 1.3.1.9). Catalysed by enoyl-[acyl-carrier protein] reductase I: fabI. Alternatively: Dodecanoyl-[acyl-carrier protein] + NADP+ <=> trans-Dodec-2-enoyl-[acp] + NADPH + H+ (R04725, EC 1.3.1.10). Catalysed by enoyl-[acyl-carrier protein] reductase I: fabI.
21) Dodecanoyl-[acyl-carrier protein] + Malonyl-[acyl-carrier protein] => 3-Oxotetradecanoyl-[acp]. Dodecanoyl-[acyl-carrier protein] + Malonyl-[acyl-carrier protein] <=> 3-Oxotetradecanoyl-[acp] + CO2 + Acyl-carrier protein (R04726, EC 2.3.1.179, 2.3.1.41). Catalysed by 3-oxoacyl-[acyl-carrier-protein] synthase I: AMYT_0244; 3-oxoacyl-[acyl-carrier-protein] synthase II: fabF.
22) 3-Oxotetradecanoyl-[acp] <=> (3R)-3-Hydroxytetradecanoyl-[acyl-carrier protein]. (3R)-3-Hydroxytetradecanoyl-[acyl-carrier protein] + NADP+ <=> 3-Oxotetradecanoyl-[acp] + NADPH + H+ (R04566, EC 1.1.1.100). Catalysed by 3-oxoacyl-[acyl-carrier protein] reductase: AMYT_0237, fabG.
23) (3R)-3-Hydroxytetradecanoyl-[acyl-carrier protein] <=> trans-Tetradec-2-enoyl-[acp]. (3R)-3-Hydroxytetradecanoyl-[acyl-carrier protein] <=> trans-Tetradec-2-enoyl-[acp] + H2O (R04568, EC 4.2.1.59). Catalysed by 3-hydroxyacyl-[acyl-carrier-protein] dehydratase: AMYT_0241, fabZ.
24) trans-Tetradec-2-enoyl-[acp] <=> Tetradecanoyl-[acp]. Tetradecanoyl-[acp] + NAD+ <=> trans-Tetradec-2-enoyl-[acp] + NADH + H+ (R04966, EC 1.3.1.9). Catalysed by enoyl-[acyl-carrier protein] reductase I: fabI. Alternatively: Tetradecanoyl-[acp] + NADP+ <=> trans-Tetradec-2-enoyl-[acp] + NADPH + H+ (R04967, EC 1.3.1.10). Catalysed by enoyl-[acyl-carrier protein] reductase I: fabI.
25) Tetradecanoyl-[acp] + Malonyl-[acyl-carrier protein] => 3-Oxohexadecanoyl-[acp]. Tetradecanoyl-[acp] + Malonyl-[acyl-carrier protein] <=> 3-Oxohexadecanoyl-[acp] + CO2 + Acyl-carrier protein (R04968, EC 2.3.1.179, 2.3.1.41). Catalysed by 3-oxoacyl-[acyl-carrier-protein] synthase I: AMYT_0244; 3-oxoacyl-[acyl-carrier-protein] synthase II: fabF.
26) 3-Oxohexadecanoyl-[acp] <=> (3R)-3-Hydroxypalmitoyl-[acyl-carrier protein]. (3R)-3-Hydroxypalmitoyl-[acyl-carrier protein] + NADP+ <=> 3-Oxohexadecanoyl-[acp] + NADPH + H+ (R04543, EC 1.1.1.100). Catalysed by 3-oxoacyl-[acyl-carrier protein] reductase: AMYT_0237, fabG.
27) (3R)-3-Hydroxypalmitoyl-[acyl-carrier protein] <=> trans-Hexadec-2-enoyl-[acp]. (3R)-3-Hydroxypalmitoyl-[acyl-carrier protein] <=> trans-Hexadec-2-enoyl-[acp] + H2O (R04544, EC 4.2.1.59). Catalysed by 3-hydroxyacyl-[acyl-carrier-protein] dehydratase: AMYT_0241, fabZ.
28) trans-Hexadec-2-enoyl-[acp] <=> Hexadecanoyl-[acp]. Hexadecanoyl-[acp] + NAD+ <=> trans-Hexadec-2-enoyl-[acp] + NADH + H+ (R04969, EC 1.3.1.9). Catalysed by enoyl-[acyl-carrier protein] reductase I: fabI. Alternatively: Hexadecanoyl-[acp] + NADP+ <=> trans-Hexadec-2-enoyl-[acp] + NADPH + H+ (R04970, EC 1.3.1.10). Catalysed by enoyl-[acyl-carrier protein] reductase I: fabI.

[Fatty acid biosynthesis, initiation (module M00082, complete in this genome)]
1) Acetyl-CoA <=> Malonyl-CoA. ATP + Acetyl-CoA + HCO3- <=> ADP + Orthophosphate + Malonyl-CoA (R00742, EC 6.4.1.2). Catalysed by acetyl-CoA carboxylase, biotin carboxylase subunit: accC (AMYT_0073); acetyl-CoA carboxylase carboxyl transferase subunit alpha: accA (AMYT_0361); acetyl-CoA carboxylase carboxyl transferase subunit beta: accD (AMYT_0558); acetyl-CoA carboxylase biotin carboxyl carrier protein: accB (AMYT_0074).
2) Malonyl-CoA => Malonyl-[acyl-carrier protein]. Malonyl-CoA + Acyl-carrier protein <=> CoA + Malonyl-[acyl-carrier protein] (R01626, EC 2.3.1.39). Catalysed by [acyl-carrier-protein] S-malonyltransferase: fabD (AMYT_2043).
3) From the substrate of step 1: Acetyl-CoA => Acetyl-[acyl-carrier protein]. Reaction R01624. No gene is listed for this step.
4) Acetyl-[acyl-carrier protein] + Malonyl-[acyl-carrier protein] => Acetoacetyl-[acp]. Reaction R04355 (AMYT_0244, fabF), as in step 1 of module M00083.
* Alternative to steps 3-4: Acetyl-CoA + Malonyl-[acyl-carrier protein] => Acetoacetyl-[acp]. Acetyl-CoA + Malonyl-[acyl-carrier protein] <=> Acetoacetyl-[acp] + CoA + CO2 (R10707, EC 2.3.1.180). Catalysed by 3-oxoacyl-[acyl-carrier-protein] synthase III: AMYT_0224, fabH (AMYT_2400).

[Further reactions]
* Hexadecanoic acid => Palmitoyl-CoA. ATP + Hexadecanoic acid + CoA <=> AMP + Palmitoyl-CoA + Diphosphate (R01280, EC 6.2.1.3). Catalysed by long-chain-fatty-acid---CoA ligase: fadD (AMYT_1207).
* Acyl-[acyl-carrier protein] + Malonyl-[acyl-carrier protein] => 3-Oxoacyl-[acyl-carrier protein]. Acyl-[acyl-carrier protein] + Malonyl-[acyl-carrier protein] <=> 3-Oxoacyl-[acyl-carrier protein] + CO2 + Acyl-carrier protein (R02768, EC 2.3.1.179, 2.3.1.41). Catalysed by 3-oxoacyl-[acyl-carrier-protein] synthase I: AMYT_0244; 3-oxoacyl-[acyl-carrier-protein] synthase II: fabF.
* 3-Oxoacyl-[acyl-carrier protein] <=> (3R)-3-Hydroxyacyl-[acyl-carrier protein]. (3R)-3-Hydroxyacyl-[acyl-carrier protein] + NADP+ <=> 3-Oxoacyl-[acyl-carrier protein] + NADPH + H+ (R02767, EC 1.1.1.100). Catalysed by 3-oxoacyl-[acyl-carrier protein] reductase: AMYT_0237, fabG.
* (3R)-3-Hydroxyacyl-[acyl-carrier protein] <=> trans-2,3-Dehydroacyl-[acyl-carrier protein]. (3R)-3-Hydroxyacyl-[acyl-carrier protein] <=> trans-2,3-Dehydroacyl-[acyl-carrier protein] + H2O (R10208, EC 4.2.1.59). Catalysed by 3-hydroxyacyl-[acyl-carrier-protein] dehydratase: AMYT_0241, fabZ.
* trans-2,3-Dehydroacyl-[acyl-carrier protein] <=> Acyl-[acyl-carrier protein]. Acyl-[acyl-carrier protein] + NAD+ <=> trans-2,3-Dehydroacyl-[acyl-carrier protein] + NADH + H+ (R01403, EC 1.3.1.9). Catalysed by enoyl-[acyl-carrier protein] reductase I: fabI.
* trans-2,3-Dehydroacyl-[acyl-carrier protein] <=> Acyl-[acyl-carrier protein]. Acyl-[acyl-carrier protein] + NADP+ <=> trans-2,3-Dehydroacyl-[acyl-carrier protein] + NADPH + H+ (R01404, EC 1.3.1.10). Catalysed by enoyl-[acyl-carrier protein] reductase I: fabI.
* Hexadecanoyl-[acp] + Malonyl-[acyl-carrier protein] => 3-Oxostearoyl-[acp]. Hexadecanoyl-[acp] + Malonyl-[acyl-carrier protein] <=> 3-Oxostearoyl-[acp] + Acyl-carrier protein + CO2 (R07762, EC 2.3.1.179, 2.3.1.41). Catalysed by 3-oxoacyl-[acyl-carrier-protein] synthase I: AMYT_0244; 3-oxoacyl-[acyl-carrier-protein] synthase II: fabF.
* 3-Oxostearoyl-[acp] <=> (3R)-3-Hydroxyoctadecanoyl-[acyl-carrier protein]. 3-Oxostearoyl-[acp] + NADPH + H+ <=> (3R)-3-Hydroxyoctadecanoyl-[acyl-carrier protein] + NADP+ (R07763, EC 1.1.1.100). Catalysed by 3-oxoacyl-[acyl-carrier protein] reductase: AMYT_0237, fabG.
* (3R)-3-Hydroxyoctadecanoyl-[acyl-carrier protein] <=> (2E)-Octadecenoyl-[acp]. (3R)-3-Hydroxyoctadecanoyl-[acyl-carrier protein] <=> (2E)-Octadecenoyl-[acp] + H2O (R07764, EC 2.3.1.-, 4.2.1.-). Catalysed by 3-hydroxyacyl-[acyl-carrier-protein] dehydratase: AMYT_0241, fabZ.
* (2E)-Octadecenoyl-[acp] <=> Octadecanoyl-[acyl-carrier protein]. (2E)-Octadecenoyl-[acp] + NADH + H+ <=> Octadecanoyl-[acyl-carrier protein] + NAD+ (R07765, EC 1.3.1.9). Catalysed by enoyl-[acyl-carrier protein] reductase I: fabI.
* Long-chain fatty acid => Long-chain acyl-CoA. ATP + Long-chain fatty acid + CoA <=> AMP + Diphosphate + Long-chain acyl-CoA (R00390, EC 6.2.1.3). Catalysed by long-chain-fatty-acid---CoA ligase: fadD.

[Other genes on the map]
* acpP1 (AMYT_0230): acyl carrier protein [K02078]
* acpP2 (AMYT_0243): acyl carrier protein [K02078]
* acpP3 (AMYT_0363): acyl carrier protein [K02078]

[Modules complete in this genome]
* beta-Oxidation, acyl-CoA synthesis (M00086)
* Fatty acid biosynthesis, initiation (M00082)
* Fatty acid biosynthesis, elongation (M00083)
